Organism: Ceratophyllum demersum
Source: MapMan bin assignment (PLAZA 5.0)

Genes assigned to this bin (2):
- CDE10G0970
- CDE10G1309

MapMan bin: Cytoskeleton organisation > microfilament network > actin polymerisation > Arp2/3 actin polymerization initiation complex > component ArpC1
Identifier: 20.2.2.1.3
Parent bin: Cytoskeleton organisation > microfilament network > actin polymerisation > Arp2/3 actin polymerization initiation complex
